# Multi-process regulation > phosphatidylinositol and inositol phosphate system > degradation > myo-inositol-1-phosphate phosphatase

Organism: Ananas comosus
Source: MapMan bin assignment (PLAZA 5.0)

Genes assigned to this bin (1):
- Aco004813

Identifier: 27.5.2.1
Parent bin: Multi-process regulation > phosphatidylinositol and inositol phosphate system > degradation
